GMP biosynthesis via salvage pathway in Microvirga subterranea

Class: Purine metabolism. Proteins placed by automatic annotation (unreviewed entries).

Sub-pathway: GMP from guanine
Step 1 of 1: hypoxanthine phosphoribosyltransferase (EC 2.4.2.8); xanthine phosphoribosyltransferase (EC 2.4.2.22). Genes: gpt (DES45_102326, A0A370HR16)
  IMP + diphosphate = hypoxanthine + 5-phospho-alpha-D-ribose 1-diphosphate [RHEA:17973]
  GMP + diphosphate = guanine + 5-phospho-alpha-D-ribose 1-diphosphate [RHEA:25424]
  XMP + diphosphate = xanthine + 5-phospho-alpha-D-ribose 1-diphosphate [RHEA:10800]
